Protoporphyrin-IX biosynthesis in Fusarium pseudocircinatum

Class: Porphyrin-containing compound metabolism. Proteins placed by automatic annotation (unreviewed entries).

Sub-pathway: 5-aminolevulinate from glycine
Step 1 of 1: 5-aminolevulinate synthase (EC 2.3.1.37). Genes: FPCIR_7332 (A0A8H5LAF4)
  succinyl-CoA + glycine + H(+) = 5-aminolevulinate + CO2 + CoA [RHEA:12921]

Sub-pathway: coproporphyrinogen-III from 5-aminolevulinate
Step 1 of 4: porphobilinogen synthase (EC 4.2.1.24). Genes: FPCIR_13801 (A0A8H5KGM1)
  2 5-aminolevulinate = porphobilinogen + 2 H2O + H(+) [RHEA:24064]
Step 2 of 4: hydroxymethylbilane synthase (EC 2.5.1.61). Genes: FPCIR_10112 (A0A8H5NWR7)
  4 porphobilinogen + H2O = hydroxymethylbilane + 4 NH4(+) [RHEA:13185]
Step 4 of 4: uroporphyrinogen decarboxylase (EC 4.1.1.37). Genes: FPCIR_11476 (A0A8H5KSU5)
  uroporphyrinogen III + 4 H(+) = coproporphyrinogen III + 4 CO2 [RHEA:19865]
  uroporphyrinogen I + 4 H(+) = coproporphyrinogen I + 4 CO2 [RHEA:31239]

Sub-pathway: protoporphyrin-IX from protoporphyrinogen-IX
Step 1 of 1: protoporphyrinogen oxidase (EC 1.3.3.4). Genes: FPCIR_13458 (A0A8H5NRX9)
  protoporphyrinogen IX + 3 O2 = protoporphyrin IX + 3 H2O2 [RHEA:25576]

Not placed at a step:
Other members. Genes: FPCIR_7258 (A0A8H5L8C1), FPCIR_530 (A0A8H5PZX1)
